UMP biosynthesis via salvage pathway in Stenotrophomonas panacihumi

Class: Pyrimidine metabolism. Proteins placed by automatic annotation (unreviewed entries).

Sub-pathway: UMP from uracil
Step 1 of 1: uracil phosphoribosyltransferase (EC 2.4.2.9). Genes: upp (ARC20_05345, A0A0R0AY32)
  UMP + diphosphate = 5-phospho-alpha-D-ribose 1-diphosphate + uracil [RHEA:13017]
